A KEGG organism pathway
Organism: Gymnodinialimonas sp. 57CJ19 (Prokaryotes > Bacteria > Alphaproteobacteria > Gymnodinialimonas)
The steps and any description are KEGG's general ones. This genome's genes are matched to them by orthology.

Genes:
nth (AADW23_11230): (GenBank) endonuclease III [K10773; EC 3.2.2.-, 4.2.99.18]
mutY (AADW23_04635): (GenBank) A/G-specific adenine glycosylase [K03575; EC 3.2.2.31]
mutM (AADW23_02945): (GenBank) bifunctional DNA-formamidopyrimidine glycosylase/DNA-(apurinic or apyrimidinic site) lyase [K10563; EC 3.2.2.23, 4.2.99.18]
AADW23_14995: DNA-3-methyladenine glycosylase 2 family protein [K01247; EC 3.2.2.21]
AADW23_05160: DNA-3-methyladenine glycosylase I [K01246; EC 3.2.2.20]
AADW23_01950: uracil-DNA glycosylase [K21929; EC 3.2.2.27]
AADW23_14735: UdgX family uracil-DNA binding protein [K21929; EC 3.2.2.27]
AADW23_04765: exodeoxyribonuclease III [K01142; EC 3.1.11.2]
xth (AADW23_16165): (GenBank) exodeoxyribonuclease III [K01142; EC 3.1.11.2]
polA (AADW23_11295): (GenBank) DNA polymerase I [K02335; EC 2.7.7.7]
recJ (AADW23_09855): (GenBank) single-stranded-DNA-specific exonuclease RecJ [K07462; EC 3.1.-.-]
ligA (AADW23_14195): (GenBank) NAD-dependent DNA ligase LigA [K01972; EC 6.5.1.2]

The pathway described above: Base excision repair - Gymnodinialimonas sp. 57CJ19
KEGG pathway gyj03410
Class: Genetic Information Processing > Replication and repair

Base excision repair (BER) is the predominant DNA damage repair pathway for the processing of small base lesions, derived from oxidation and alkylation damages. BER is normally defined as DNA repair initiated by lesion-specific DNA glycosylases and completed by either of the two sub-pathways: short-patch BER where only one nucleotide is replaced and long-patch BER where 2-13 nucleotides are replaced. Each sub-pathway of BER relies on the formation of protein complexes that assemble at the site of the DNA lesion and facilitate repair in a coordinated fashion. This process of complex formation appears to provide an increase in specificity and efficiency to the BER pathway, thereby facilitating the maintenance of genome integrity by preventing the accumulation of highly toxic repair intermediates.
